Organism: Haloferax massiliensis. Proteins placed by automatic annotation (unreviewed entries).

Sub-pathway: D-ribose 5-phosphate from D-ribulose 5-phosphate (non-oxidative stage)
Step 1 of 1: ribose-5-phosphate isomerase (EC 5.3.1.6). Genes: rpiA (BN996_00823, A0A0D6JP39)
  aldehydo-D-ribose 5-phosphate = D-ribulose 5-phosphate [RHEA:14657]

Sub-pathway: D-ribulose 5-phosphate from D-glucose 6-phosphate (oxidative stage)
Step 1 of 3: glucose-6-phosphate dehydrogenase [NAD(P)(+)] (EC 1.1.1.363). Genes: strE_4 (BN996_02506, A0A0D6JT13)
  D-glucose 6-phosphate + NAD(+) = 6-phospho-D-glucono-1,5-lactone + NADH + H(+) [RHEA:38215]

Not placed at a step:
Member: phosphogluconate dehydrogenase (NAD(+)-dependent, decarboxylating) (EC 1.1.1.343). Genes: gnd (BN996_00472, A0A0D6JN45)
  6-phospho-D-gluconate + NAD(+) = D-ribulose 5-phosphate + CO2 + NADH [RHEA:33023]

Pathway: pentose phosphate pathway (carbohydrate degradation) in Haloferax massiliensis.
